A KEGG organism pathway
Organism: Podospora pseudocomata (Eukaryotes > Fungi > Ascomycetes > Sordariomycetes)
The steps and any description are KEGG's general ones. This genome's genes are matched to them by orthology.

Interactions and regulation (reference wiring, genes placed by orthology)
Key: -> activation, -| inhibition, => induced expression, =| repressed expression, --- binding, -+- dissociation, ..> indirect effect, -/- lost interaction, ... state change.
RAD50 --- MRE11

Genes
RAD50 (87904483): DNA repair protein rad50 [K10866; EC 3.6.-.-]
MRE11 (87912763): meiotic recombination [K10865]
TEL1 (87913509): Serine/threonine-protein kinase tel1 [K04728; EC 2.7.11.1]
SEM1 (87912646): 26S proteasome complex subunit [K10881]
rhp57 (87908980): DNA repair protein rhp57 [K10958]
RFA1 (87906912): Replication factor [K07466]
ssb2 (87911899): Replication factor [K10739]
QC762_205210 (87907320): uncharacterized protein [K10740]
rhp51 (87905683): RecA recombinase Rhp51 [K04482]
RAD52 (87908047): DNA repair protein rad52 [K10873]
RAD54 (87910961): DNA-dependent ATPase protein rad54 [K10875; EC 5.6.2.-]
POL3 (87907852): DNA-directed DNA polymerase delta [K02327; EC 2.7.7.7]
cdc1 (87907388): DNA polymerase delta small subunit Cdc1 [K02328]
QC762_601245 (87911728): hypothetical protein [K03504]
QC762_305790 (87908780): hypothetical protein [K03505]
SGS1 (87905404): ATP-dependent DNA helicase sgs1 [K10901; EC 5.6.2.4]
TOP3 (87913684): DNA topoisomerase [K03165; EC 5.6.2.1]
MUS81 (87902362): Crossover junction endonuclease mus81 [K08991; EC 3.1.22.-]
QC762_307400 (87908939): hypothetical protein [K10882; EC 3.1.22.-]

This pathway is Homologous recombination - Podospora pseudocomata.
KEGG pathway ppsd03440
Class: Genetic Information Processing > Replication and repair
